A KEGG organism pathway
Organism: Propionimicrobium sp. PCR01-08-3 (Prokaryotes > Bacteria > Actinomycetota > Propionimicrobium)
Derived from the reference map by orthology, which does not show that the pathway is active here.

Reactions
  Propanoyl-CoA <=> Propenoyl-CoA. Electron-transferring flavoprotein + Propanoyl-CoA <=> Reduced electron-transferring flavoprotein + Propenoyl-CoA (R04432, EC 1.3.8.1). Catalysed by butyryl-CoA dehydrogenase: QQ658_08410.
  3-Oxopropanoate => Acetyl-CoA. 3-Oxopropanoate + CoA + NAD+ <=> Acetyl-CoA + CO2 + NADH + H+ (R00705, EC 1.2.1.18, 1.2.1.27). Catalysed by malonate-semialdehyde dehydrogenase (acetylating) / methylmalonate-semialdehyde dehydrogenase: QQ658_10025.
  3-Oxopropanoate => Acetyl-CoA. 3-Oxopropanoate + CoA + NADP+ <=> Acetyl-CoA + CO2 + NADPH + H+ (R00706, EC 1.2.1.18). Catalysed by malonate-semialdehyde dehydrogenase (acetylating) / methylmalonate-semialdehyde dehydrogenase: QQ658_10025.
  L-Aspartate => beta-Alanine. L-Aspartate <=> beta-Alanine + CO2 (R00489, EC 4.1.1.15). Catalysed by glutamate decarboxylase: QQ658_02650.
  5,6-Dihydrouracil <=> 3-Ureidopropionate. 5,6-Dihydrouracil + H2O <=> 3-Ureidopropionate (R02269, EC 3.5.2.2). Catalysed by dihydropyrimidinase: hydA (QQ658_13655).
  3-Ureidopropionate <=> beta-Alanine. 3-Ureidopropionate + H2O <=> beta-Alanine + CO2 + Ammonia (R00905, EC 3.5.1.6). Catalysed by beta-ureidopropionase / N-carbamoyl-L-amino-acid hydrolase: QQ658_13640.
  3-Aminopropanal => beta-Alanine. 3-Aminopropanal + NAD+ + H2O <=> beta-Alanine + NADH + H+ (R00904, EC 1.2.1.3). Catalysed by aldehyde dehydrogenase (NAD+): QQ658_09815.
  4-Aminobutyraldehyde => 4-Aminobutanoate. 4-Aminobutyraldehyde + NAD+ + H2O <=> 4-Aminobutanoate + NADH + H+ (R02549, EC 1.2.1.3). Catalysed by aldehyde dehydrogenase (NAD+): QQ658_09815.

Compounds on the reference map, across all species
Acetyl-CoA; L-Aspartate; Malonyl-CoA; beta-Alanine; Propanoyl-CoA; Uracil; L-Histidine; 3-Oxopropanoate; Spermidine; 4-Aminobutanoate; Malonate; Carnosine; 5,6-Dihydrouracil; 4-Aminobutyraldehyde; Spermine; Propynoate; Pantothenate; Propenoyl-CoA; 1,3-Diaminopropane; 3-Hydroxypropanoate; N-Acetyl-beta-alanine; beta-Alanyl-N(pi)-methyl-L-histidine; beta-Alanyl-CoA; 3-Ureidopropionate; D-4'-Phosphopantothenate; Quinolinate; beta-Alanyl-L-arginine; beta-Alanyl-L-lysine; 3-Aminopropanal; 3-Hydroxypropionyl-CoA; beta-Nitropropanoate; 3-Aminopropiononitrile

The pathway described above: beta-Alanine metabolism - Propionimicrobium sp. PCR01-08-3
KEGG pathway prop00410
Class: Metabolism > Metabolism of other amino acids

Related pathways
  Fatty acid biosynthesis; Pyrimidine metabolism; Alanine, aspartate and glutamate metabolism; Arginine and proline metabolism; Cyanoamino acid metabolism; Propanoate metabolism; Pantothenate and CoA biosynthesis
